Photosynthesis > photorespiration > serine hydroxymethyltransferase (SHM)
Aegilops tauschii, MapMan bin assignment (PLAZA 5.0)

Identifier: 1.3.5
Parent bin: Photosynthesis > photorespiration

Genes assigned to this bin (4):
- AET1Gv20548400
- AET3Gv20859600
- AET4Gv20142100
- AET2Gv21086900
